Isopentenyl diphosphate biosynthesis via DXP pathway in Idiomarina zobellii

Class: Isoprenoid biosynthesis. Proteins placed by automatic annotation (unreviewed entries).

Sub-pathway: isopentenyl diphosphate from 1-deoxy-D-xylulose 5-phosphate
Step 1 of 6: 1-deoxy-D-xylulose-5-phosphate reductoisomerase (EC 1.1.1.267). Genes: dxr (AFK76_02265, A0A837NI47)
  2-C-methyl-D-erythritol 4-phosphate + NADP(+) = 1-deoxy-D-xylulose 5-phosphate + NADPH + H(+) [RHEA:13717]
Step 2 of 6: 2-C-methyl-D-erythritol 4-phosphate cytidylyltransferase (EC 2.7.7.60). Genes: ispD (AFK76_06600, A0A837NIP7)
  2-C-methyl-D-erythritol 4-phosphate + CTP + H(+) = 4-CDP-2-C-methyl-D-erythritol + diphosphate [RHEA:13429]
Step 3 of 6: 4-(cytidine 5'-diphospho)-2-C-methyl-D-erythritol kinase (EC 2.7.1.148). Genes: ispE (AFK76_02715, A0A837NIG3)
  4-CDP-2-C-methyl-D-erythritol + ATP = 4-CDP-2-C-methyl-D-erythritol 2-phosphate + ADP + H(+) [RHEA:18437]
Step 4 of 6: 2-C-methyl-D-erythritol 2,4-cyclodiphosphate synthase (EC 4.6.1.12). Genes: ispF (AFK76_06605, A0A837NET5)
  4-CDP-2-C-methyl-D-erythritol 2-phosphate = 2-C-methyl-D-erythritol 2,4-cyclic diphosphate + CMP [RHEA:23864]
Step 5 of 6: (E)-4-hydroxy-3-methylbut-2-enyl-diphosphate synthase (flavodoxin) (EC 1.17.7.3). Genes: ispG (AFK76_08855, A0A837NFK7)
  (2E)-4-hydroxy-3-methylbut-2-enyl diphosphate + oxidized [flavodoxin] + H2O + 2 H(+) = 2-C-methyl-D-erythritol 2,4-cyclic diphosphate + reduced [flavodoxin] [RHEA:43604]
Step 6 of 6: 4-hydroxy-3-methylbut-2-enyl diphosphate reductase (EC 1.17.7.4). Genes: ispH (AFK76_03770, A0A837NIM6)
  dimethylallyl diphosphate + 2 oxidized [2Fe-2S]-[ferredoxin] + H2O = (2E)-4-hydroxy-3-methylbut-2-enyl diphosphate + 2 reduced [2Fe-2S]-[ferredoxin] + 2 H(+) [RHEA:24825]
  isopentenyl diphosphate + 2 oxidized [2Fe-2S]-[ferredoxin] + H2O = (2E)-4-hydroxy-3-methylbut-2-enyl diphosphate + 2 reduced [2Fe-2S]-[ferredoxin] + 2 H(+) [RHEA:24488]
